Protein lipoylation via exogenous pathway in Metabacillus sediminilitoris

Class: Protein modification. Proteins placed by automatic annotation (unreviewed entries).

Sub-pathway: protein N(6)-(lipoyl)lysine from lipoate
Step 1 of 2: lipoate--protein ligase (EC 6.3.1.20). Genes: E6W99_11055 (A0A4S4BYH0)
  L-lysyl-[lipoyl-carrier protein] + (R)-lipoate + ATP = N(6)-[(R)-lipoyl]-L-lysyl-[lipoyl-carrier protein] + AMP + diphosphate + H(+) [RHEA:49288]
